Oxidative phosphorylation in Neoundibacterium parvum

Class: Energy metabolism. Proteins placed by automatic annotation (unreviewed entries).

Member: cytochrome-c oxidase (EC 7.1.1.9). Genes: ctaD (EJN92_11930, A0A3S9HKN9), ccoN (EJN92_16360, A0A3S9HMS6)
  4 Fe(II)-[cytochrome c] + O2 + 8 H(+)(in) = 4 Fe(III)-[cytochrome c] + 2 H2O + 4 H(+)(out) [RHEA:11436]
Other members. Genes: ccoP (EJN92_16375, A0A3S9HMT0)
